One subsystem of EMBL GEMs Thalassobaculum salexigens DSM 19539, a genome-scale metabolic model of Thalassobaculum salexigens DSM 19539: 3 reactions and 2 genes.
The model file names no subsystems; reactions are grouped by the subsystem or pathway that their identifiers have in BiGG, VMH, KEGG or MetaCyc, so a group may be only a fragment of its pathway.

- NAD+ + R Acetoin -> H+ + NADH + Diacetyl in the cytosol. Acetoin dehydrogenase (EC 1.1.1.303), encoded by WP_051243532.1.
- NADP+ + R Acetoin -> H+ + NADPH + Diacetyl in the cytosol. Acetoin dehydrogenase, encoded by WP_051243532.1.
- CO2 + H2O <-> H+ + Bicarbonate in the cytosol. HCO3 equilibration reaction (EC 4.2.1.1), encoded by WP_028793810.1 (can also be spontaneous).

Genes: WP_051243532.1, WP_028793810.1

Subsystem: Butanoate metabolism